Organism: Podilymbus podiceps. Proteins placed by automatic annotation (unreviewed entries).

Sub-pathway: dimethylallyl diphosphate from isopentenyl diphosphate
Step 1 of 1: isopentenyl-diphosphate Delta-isomerase (EC 5.3.3.2). Genes: Idi1 (PODPOD_R13170, A0A7L0T7W2)
  isopentenyl diphosphate = dimethylallyl diphosphate [RHEA:23284]

Pathway: dimethylallyl diphosphate biosynthesis (isoprenoid biosynthesis) in Podilymbus podiceps.
